Organism: Rattus norvegicus (translated from human by orthology)

Regulation collected from pathway and interaction resources:
1. A0A8I5ZMQ8 induces transcription of [this gene product] [DoRothEA-A, ORegAnno, PAZAR, DoRothEA confidence A; PMID 22951020]
2. Foxp3 regulates transcription of [this gene product] [HTRIdb; PMID 20554955]

Target: Pomt2
Identifier: A0A9K3Y6U6